Purine biosynthesis in Flocculibacter collagenilyticus SM1988

Genome GCF_016469335.1 (Gammaproteobacteria); 15 of 20 orthologous groups present.

- PurF, Glutamine phosphoribosylpyrophosphate amidotransferase (COG0034; EC 2.4.2.14): HUU81_RS10785 (WP_199608956.1, 505 aa)
- PurD, Phosphoribosylamine-glycine ligase (COG0151; EC 6.3.4.13): HUU81_RS01980 (WP_199610607.1, 429 aa)
- PurN, Folate-dependent phosphoribosylglycinamide formyltransferase (COG0299; EC 2.1.2.2): HUU81_RS10585 (WP_199608918.1, 227 aa)
- PurU, Formyltetrahydrofolate hydrolase (COG0788; EC 3.5.1.10): HUU81_RS11420 (WP_199609077.1, 284 aa)
- PurL1, Phosphoribosylformylglycinamidine (FGAM) synthase, synthetase domain (COG0046; EC 6.3.5.3): HUU81_RS13225 (WP_199609414.1, 1295 aa)
- PurL2, Phosphoribosylformylglycinamidine (FGAM) synthase, glutamine amidotransferase domain (COG0047; EC 6.3.5.3): HUU81_RS13225 (WP_199609414.1, 1295 aa)
- PurM, Phosphoribosylaminoimidazole (AIR) synthetase (COG0150; EC 6.3.3.1): HUU81_RS10580 (WP_199608917.1, 348 aa)
- PurE, Phosphoribosylcarboxyaminoimidazole (NCAIR) mutase (COG0041; EC 5.4.99.18): HUU81_RS00205 (WP_199610193.1, 169 aa)
- PurC, Phosphoribosylaminoimidazole-succinocarboxamide (SAICAR) synthase (COG0152; EC 6.3.2.6): HUU81_RS10410 (WP_199608893.1, 367 aa)
- PurB, Adenylosuccinate lyase (COG0015; EC 4.3.2.2): HUU81_RS09785 (WP_199608776.1, 456 aa)
- PurH, Phosphoribosylaminoimidazolecarboxamide formyltransferase (AICAR transformylase) (COG0138; EC 2.1.2.3): HUU81_RS02010 (WP_199610612.1, 529 aa), HUU81_RS12120 (WP_199609197.1, 1072 aa)
- PurA, Adenylosuccinate synthase (COG0104; EC 6.3.4.4): HUU81_RS03790 (WP_199610941.1, 431 aa)
- GuaB, IMP dehydrogenase/GMP reductase (COG0516; EC 1.1.1.205): HUU81_RS11815 (WP_199609141.1, 489 aa)
- GuaA1, GMP synthase, glutamine amidotransferase domain (COG0518; EC 6.3.5.2): HUU81_RS11810 (WP_199609140.1, 525 aa), HUU81_RS14330 (WP_199609606.1, 238 aa)
- GuaA2, GMP synthase, PP-ATPase domain/subunit (COG0519; EC 6.3.5.2): HUU81_RS11810 (WP_199609140.1, 525 aa)
Not found in this genome: PurT (COG0027), PurS (COG1828), PurK (COG0026), PurP (COG1759), PurO (COG3363)
